Organism: Triticum dicoccoides
Source: MapMan bin assignment (PLAZA 5.0)

Qa-type SNARE components (35):
TRIDC6AG041590, LOC119307902, LOC119303457, TRIDC2AG053930, LOC119281457, TRIDC3AG014800, TRIDC2BG031920, TRIDC5AG005240, TRIDC6BG026190, TRIDC5BG005710, LOC119341838, TRIDC2BG038940, LOC119312113, LOC119267856, TRIDC2BG032840, TRIDC5AG014850, LOC119275725, TRIDC7BG062390, LOC119294996, TRIDC6AG053760, TRIDC2AG033970, LOC119324686, LOC119286738, LOC119368640, TRIDC2AG029170,
LOC119331306, TRIDC7AG067110, TRIDC1AG012640, LOC119334251, TRIDC3BG019420, LOC119319027, TRIDC6BG048490, TRIDC4AG065100, TRIDC2BG056660, TRIDC5AG005190

Qb-type SNARE components (26):
- LOC119353642 (novel plant SNARE 13-like)
- TRIDC3BG012740
- TRIDC3BG042460
- LOC119268219 (vesicle transport v-SNARE 13-like)
- LOC119362233 (uncharacterized LOC119362233)
- LOC119276088 (vesicle transport v-SNARE 13-like)
- LOC119323614 (uncharacterized LOC119323614)
- TRIDC6AG011510
- LOC119296175 (novel plant SNARE 13-like)
- LOC119336841 (novel plant SNARE 11-like)
- LOC119309700 (Golgi SNAP receptor complex member 1-1-like)
- LOC119328654 (novel plant SNARE 11-like)
- TRIDC3AG025250
- TRIDC3AG008850
- LOC119301717 (Golgi SNAP receptor complex member 1-1-like)
- LOC119285896 (novel plant SNARE 13-like)
- TRIDC2AG009630
- TRIDC6BG015640
- LOC119317357 (uncharacterized LOC119317357)
- TRIDC7AG007000
- LOC119349257 (vesicle transport v-SNARE 11-like)
- TRIDC4BG002390
- TRIDC7AG025690
- LOC119287149 (membrin-11-like)
- TRIDC3AG037790
- TRIDC2BG022640

Qbc-type SNARE components (8):
LOC119284903, LOC119291231, LOC119359188, TRIDC2BG027240, TRIDC3AG055740, TRIDC3BG062430, TRIDC4AG065090, TRIDC7AG005120

Qc-type SNARE components (15):
- LOC119286406 (syntaxin-61-like)
- LOC119290847 (syntaxin-71-like)
- LOC119295404 (syntaxin-61-like)
- LOC119305504 (syntaxin-71-like)
- LOC119314370 (syntaxin-51-like)
- LOC119318574 (bet1-like SNARE 1-1)
- LOC119324355 (syntaxin-51-like)
- LOC119324827 (bet1-like SNARE 1-1)
- LOC119349424 (syntaxin-71-like)
- LOC119353972 (bet1-like protein At4g14600)
- LOC119363213 (bet1-like protein At4g14600)
- TRIDC3AG072160
- TRIDC3BG083440
- TRIDC5AG009690
- TRIDC5BG011300

R-type SNARE longin components (23):
LOC119267710, LOC119269699, LOC119275617, LOC119303478, LOC119312133, LOC119312300, LOC119328815, LOC119330893, LOC119336843, LOC119339939, TRIDC3AG072430, TRIDC3BG025650, TRIDC3BG060820, TRIDC3BG083660, TRIDC4AG003130, TRIDC4BG048570, TRIDC5AG000160, TRIDC5AG064550, TRIDC5BG000510, TRIDC6AG055440, TRIDC6BG065040, TRIDC7AG016380, TRIDC7BG005550

Non-SNARE-type phytolongin (2):
LOC119337837, LOC119330134

MapMan bin: Vesicle trafficking > post-Golgi trafficking > target membrane fusion > membrane fusion complexes
Identifier: 22.3.5.1
Parent bin: Vesicle trafficking > post-Golgi trafficking > target membrane fusion
Child terms with annotated genes: Vesicle trafficking > post-Golgi trafficking > target membrane fusion > membrane fusion complexes > Qa-type SNARE components (35); Vesicle trafficking > post-Golgi trafficking > target membrane fusion > membrane fusion complexes > Qb-type SNARE components (26); Vesicle trafficking > post-Golgi trafficking > target membrane fusion > membrane fusion complexes > Qbc-type SNARE components (8); Vesicle trafficking > post-Golgi trafficking > target membrane fusion > membrane fusion complexes > Qc-type SNARE components (15); Vesicle trafficking > post-Golgi trafficking > target membrane fusion > membrane fusion complexes > R-type SNARE longin components (23); Vesicle trafficking > post-Golgi trafficking > target membrane fusion > membrane fusion complexes > non-SNARE-type phytolongin (2)
